linoleate biosynthesis I (plants)

Organism: Olea europaea var. sylvestris
Source: Oeuropaea_sylvestrisCyc enzyme list, placed on PMN pathways by enzyme name (computationally predicted pathway/genome database)

Reactions in order:
1. oleoyl-CoA + a glycerolipid <=> a [glycerolipid]-oleate + coenzyme A (EC 2.3.1.23; RXN-9670)
   no enzyme is linked to this step in the database
2. a [glycerolipid]-oleate + 2 reduced ferredoxin [iron-sulfur] cluster + dioxygen + 2 H+ => a [glycerolipid]-linoleate + 2 oxidized ferredoxin [iron-sulfur] cluster + 2 H2O (EC 1.14.19.23; RXN-16036)
   no enzyme is linked to this step in the database
3. a [glycerolipid]-oleate + 2 ferrocytochrome b5 + dioxygen + 2 H+ => a [glycerolipid]-linoleate + 2 ferricytochrome b5 + 2 H2O (EC 1.14.19.22; RXN-9669)
   enzyme: oleoyl-lipid 12-desaturase, encoded by Oeu063879.1, Oeu007766.1, Oeu033739.1, Oeu058547.1, Oeu013924.1, Oeu061755.1
   follows step 1
4. a [glycerolipid]-linoleate + coenzyme A => linoleoyl-CoA + a glycerolipid (EC 2.3.1.23; RXN-16045)
   no enzyme is linked to this step in the database
   follows step 2

Genes (6): Oeu063879.1, Oeu007766.1, Oeu033739.1, Oeu058547.1, Oeu013924.1, Oeu061755.1

Identifier: PWY-5995
Pathway class: Linoleate Biosynthesis
Linked pathways: oleoyl-CoA -> oleate biosynthesis I (plants); a [glycerolipid]-linoleate -> α-linolenate biosynthesis I (plants and red algae)
Evidence in the reference record: curator inference

Summary (from the reference record of this pathway):
Linoleate (18:2) is a polyunsaturated fatty acid that is abundant in many vegetable oils, especially safflower and sunflower oils. It is an essential dietary requirement for all mammals that lack the delta12 desaturase that produces it. Linolenate (18:3), a further desaturated form from linoleate is the precursor of plant hormone jasmonic acids. Linoleate is derived from oleate (18:1). The second double bound was inserted after oleate is attached to lipids (see glycolipid desaturation, phospholipid desaturation). As depicted here, free oleate after released from oleoyl-[acp], is activated as oleoyl-CoA. Oleoyl-CoA is then incorporated into lipids and is further desaturated to linoleoyl groups.
